Organism: Caedimonas varicaedens. Proteins placed by automatic annotation (unreviewed entries).

Sub-pathway: UDP from UMP (UMPK route)
Step 1 of 1: UMP kinase (EC 2.7.4.22). Genes: pyrH (Cva_01581, A0A0K8MEG6)
  UMP + ATP = UDP + ADP [RHEA:24400]

Sub-pathway: CTP from UDP
Step 2 of 2: CTP synthase (glutamine hydrolyzing) (EC 6.3.4.2). Genes: pyrG (Cva_00157, A0A0K8MBG7)
  UTP + L-glutamine + ATP + H2O = CTP + L-glutamate + ADP + phosphate + 2 H(+) [RHEA:26426]
  L-glutamine + H2O = L-glutamate + NH4(+) [RHEA:15889]
  UTP + NH4(+) + ATP = CTP + ADP + phosphate + 2 H(+) [RHEA:16597]

Pathway: CTP biosynthesis via de novo pathway (pyrimidine metabolism) in Caedimonas varicaedens.
